Organism: Vallicoccus soli. Proteins placed by automatic annotation (unreviewed entries).

Sub-pathway: N(2)-acetyl-L-ornithine from L-glutamate
Step 1 of 4: amino-acid N-acetyltransferase (EC 2.3.1.1); glutamate N-acetyltransferase (EC 2.3.1.35). Genes: argJ (D5H78_05275, A0A3A3Z1Z7)
  L-glutamate + acetyl-CoA = N-acetyl-L-glutamate + CoA + H(+) [RHEA:24292]
  N(2)-acetyl-L-ornithine + L-glutamate = N-acetyl-L-glutamate + L-ornithine [RHEA:15349]
Step 2 of 4: acetylglutamate kinase (EC 2.7.2.8). Genes: argB (D5H78_05270, A0A3A3Z4N5)
  N-acetyl-L-glutamate + ATP = N-acetyl-L-glutamyl 5-phosphate + ADP [RHEA:14629]
Step 3 of 4: N-acetyl-gamma-glutamyl-phosphate reductase (EC 1.2.1.38). Genes: argC (D5H78_05280, A0A3A3Z632)
  N-acetyl-L-glutamate 5-semialdehyde + phosphate + NADP(+) = N-acetyl-L-glutamyl 5-phosphate + NADPH + H(+) [RHEA:21588]
Step 4 of 4: acetylornithine transaminase (EC 2.6.1.11). Genes: argD (D5H78_05265, A0A3A3Z779)
  N(2)-acetyl-L-ornithine + 2-oxoglutarate = N-acetyl-L-glutamate 5-semialdehyde + L-glutamate [RHEA:18049]

Sub-pathway: carbamoyl phosphate from bicarbonate
Step 1 of 1: carbamoyl-phosphate synthase (glutamine-hydrolyzing) (EC 6.3.5.5). Genes: carA (D5H78_05630, A0A3A3ZL12)
  hydrogencarbonate + L-glutamine + 2 ATP + H2O = carbamoyl phosphate + L-glutamate + 2 ADP + phosphate + 2 H(+) [RHEA:18633]
  L-glutamine + H2O = L-glutamate + NH4(+) [RHEA:15889]
Step 1 of 1: carbamoyl-phosphate synthase (glutamine-hydrolyzing) (EC 6.3.5.5); carbamoyl-phosphate synthase (ammonia) (EC 6.3.4.16). Genes: carB (D5H78_05625, A0A3A3YY83)
  hydrogencarbonate + L-glutamine + 2 ATP + H2O = carbamoyl phosphate + L-glutamate + 2 ADP + phosphate + 2 H(+) [RHEA:18633]
  hydrogencarbonate + NH4(+) + 2 ATP = carbamoyl phosphate + 2 ADP + phosphate + 2 H(+) [RHEA:18029]

Sub-pathway: L-arginine from L-ornithine and carbamoyl phosphate
Step 2 of 3: argininosuccinate synthase (EC 6.3.4.5). Genes: argG (D5H78_00495, A0A3A3Z280)
  L-citrulline + L-aspartate + ATP = 2-(N(omega)-L-arginino)succinate + AMP + diphosphate + H(+) [RHEA:10932]
Step 3 of 3: argininosuccinate lyase (EC 4.3.2.1). Genes: argH (D5H78_05255, A0A3A3Z0B1)
  2-(N(omega)-L-arginino)succinate = fumarate + L-arginine [RHEA:24020]

Not placed at a step:
Other members. Genes: argR (D5H78_05260, A0A3A3ZKU4)

Pathway: L-arginine biosynthesis (amino-acid biosynthesis) in Vallicoccus soli.
